MapMan bin: Vesicle trafficking > Golgi-ER retrograde trafficking > Coat protein I (COPI) coatomer machinery > coat protein complex > subunit beta2
Species: Carpinus fangiana
Database: MapMan bin assignment (PLAZA 5.0)
Identifier: 22.2.1.1.2
Parent bin: Vesicle trafficking > Golgi-ER retrograde trafficking > Coat protein I (COPI) coatomer machinery > coat protein complex

Genes assigned to this bin (1):
- Cfa002058
